UDP-alpha-D-glucuronate biosynthesis in Oreochromis aureus

Class: Nucleotide-sugar biosynthesis. Proteins placed by automatic annotation (unreviewed entries).

Sub-pathway: UDP-alpha-D-glucuronate from UDP-alpha-D-glucose
Step 1 of 1: UDP-glucose 6-dehydrogenase (EC 1.1.1.22). Genes: UGDH (A0A668RMQ8)
  UDP-alpha-D-glucose + 2 NAD(+) + H2O = UDP-alpha-D-glucuronate + 2 NADH + 3 H(+) [RHEA:23596]
